Aeromonas_bestiarum_S27_bc27__testmultiplegenomes_RAST_fbamodel_SEED_model (TheMEMOLab/SalmonMicrobialGenomeAtlas_SMGA): Nicotinate and nicotinamide metabolism
Organism: Aeromonas bestiarum
17 reactions and 22 genes.
The model file names no subsystems; reactions are grouped by the subsystem or pathway that their identifiers have in BiGG, VMH, KEGG or MetaCyc, so a group may be only a fragment of its pathway.

reaction | equation | compartment | EC | gene rule | PMID
NADPH:NAD+ oxidoreductase (B-specific) | NAD + NADPH -> NADH + NADP | cytosol_0 | 1.6.1.1, 1.6.1.2, 1.6.1.3 | Aeromonas_bestiarum_S27_bc27__testmultiplegenomes.RAST.CDS.3353 or Aeromonas_bestiarum_S27_bc27__testmultiplegenomes.RAST.CDS.3353 or Aeromonas_bestiarum_S27_bc27__testmultiplegenomes.RAST.CDS.3354 | -
ATP:NAD+ 2'-phosphotransferase | ATP + NAD <-> NADP + ADP + H+ | cytosol_0 | 2.7.1.23 | Aeromonas_bestiarum_S27_bc27__testmultiplegenomes.RAST.CDS.4530 | -
NAD+ phosphohydrolase | H2O + NAD -> AMP + 2 H+ + Nicotinamide ribonucleotide | cytosol_0 | 3.6.1.22, 3.6.1.9 | Aeromonas_bestiarum_S27_bc27__testmultiplegenomes.RAST.CDS.3908 | -
Nicotinamide ribonucleotide phosphohydrolase | H2O + Nicotinamide ribonucleotide -> Phosphate + N-Ribosylnicotinamide | cytosol_0 | 3.1.3.5 | Aeromonas_bestiarum_S27_bc27__testmultiplegenomes.RAST.CDS.2752 or (Aeromonas_bestiarum_S27_bc27__testmultiplegenomes.RAST.CDS.427 or Aeromonas_bestiarum_S27_bc27__testmultiplegenomes.RAST.CDS.2093 or Aeromonas_bestiarum_S27_bc27__testmultiplegenomes.RAST.CDS.4324) or Aeromonas_bestiarum_S27_bc27__testmultiplegenomes.RAST.CDS.3958 | -
N-Ribosylnicotinamide:orthophosphate ribosyltransferase | Phosphate + N-Ribosylnicotinamide <-> H+ + Nicotinamide + Ribose 1-phosphate | cytosol_0 | 2.4.2.1 | (Aeromonas_bestiarum_S27_bc27__testmultiplegenomes.RAST.CDS.2448 or Aeromonas_bestiarum_S27_bc27__testmultiplegenomes.RAST.CDS.4497) or Aeromonas_bestiarum_S27_bc27__testmultiplegenomes.RAST.CDS.4319 | -
Nicotinamide amidohydrolase | H2O + Nicotinamide -> NH3 + Niacin | cytosol_0 | 3.5.1.19, 3.5.1.4 | Aeromonas_bestiarum_S27_bc27__testmultiplegenomes.RAST.CDS.3237 | -
nicotinic acid mononucleotide pyrophosphorylase | H2O + ATP + PRPP + Niacin -> ADP + Phosphate + PPi + H+ + Nicotinate ribonucleotide | cytosol_0 | 2.4.2.11, 6.3.4.21 | Aeromonas_bestiarum_S27_bc27__testmultiplegenomes.RAST.CDS.3236 | -
Nicotinate D-ribonucleotide phosphohydrolase | H2O + Nicotinate ribonucleotide -> Phosphate + Nicotinate D-ribonucleoside | cytosol_0 | 3.1.3.5 | Aeromonas_bestiarum_S27_bc27__testmultiplegenomes.RAST.CDS.3958 or (Aeromonas_bestiarum_S27_bc27__testmultiplegenomes.RAST.CDS.4324 or Aeromonas_bestiarum_S27_bc27__testmultiplegenomes.RAST.CDS.2093 or Aeromonas_bestiarum_S27_bc27__testmultiplegenomes.RAST.CDS.427) or (Aeromonas_bestiarum_S27_bc27__testmultiplegenomes.RAST.CDS.3958 or Aeromonas_bestiarum_S27_bc27__testmultiplegenomes.RAST.CDS.3155 or Aeromonas_bestiarum_S27_bc27__testmultiplegenomes.RAST.CDS.1429) | -
Nicotinate D-ribonucleoside:orthophosphate ribosyltransferase | Phosphate + Nicotinate D-ribonucleoside <-> H+ + Niacin + Ribose 1-phosphate | cytosol_0 | 2.4.2.1 | Aeromonas_bestiarum_S27_bc27__testmultiplegenomes.RAST.CDS.4497 or Aeromonas_bestiarum_S27_bc27__testmultiplegenomes.RAST.CDS.2448 | -
Nicotinate D ribonucleotide diphosphate phosphoribosyltransferase | PPi + Nicotinate ribonucleotide <-> PRPP + Niacin | cytosol_0 | 2.4.2.11 | Aeromonas_bestiarum_S27_bc27__testmultiplegenomes.RAST.CDS.3236 | -
Nicotinate nucleotide pyrophosphate phosphoribosyltransferase carboxylating | H+ + PRPP + Quinolinate -> CO2 + PPi + Nicotinate ribonucleotide | cytosol_0 | 2.4.2.19 | Aeromonas_bestiarum_S27_bc27__testmultiplegenomes.RAST.CDS.3601 | -
Nicotinamide-D-ribonucleotide amidohydrolase | H2O + Nicotinamide ribonucleotide <-> NH3 + Nicotinate ribonucleotide | cytosol_0 | 3.5.1.42 | Aeromonas_bestiarum_S27_bc27__testmultiplegenomes.RAST.CDS.2482 | -
ATP:nicotinamide-nucleotide adenylyltransferase | ATP + Nicotinate ribonucleotide <-> PPi + Deamido-NAD | cytosol_0 | 2.7.7.1, 2.7.7.18 | Aeromonas_bestiarum_S27_bc27__testmultiplegenomes.RAST.CDS.4201 | -
deamido NAD plus ammonia ligase AMP forming | ATP + NH3 + Deamido-NAD -> NAD + PPi + AMP + 2 H+ | cytosol_0 | 6.3.1.5, 6.3.5.1 | Aeromonas_bestiarum_S27_bc27__testmultiplegenomes.RAST.CDS.3817 | -
ATP:nicotinamide-nucleotide adenylyltransferase | ATP + Nicotinamide ribonucleotide -> NAD + PPi | cytosol_0 | 2.7.7.1, 2.7.7.18 | Aeromonas_bestiarum_S27_bc27__testmultiplegenomes.RAST.CDS.4201 | -
L aspartate oxygen oxidoreductase | O2 + L-Aspartate -> H2O2 + H+ + Iminoaspartate | cytosol_0 | 1.4.3.16 | Aeromonas_bestiarum_S27_bc27__testmultiplegenomes.RAST.CDS.3924 | -
glycerone phosphate iminosuccinate alkyltransferase cyclizing | Glycerone-phosphate + Iminoaspartate -> 2 H2O + Phosphate + Quinolinate | cytosol_0 | 2.5.1.72 | Aeromonas_bestiarum_S27_bc27__testmultiplegenomes.RAST.CDS.2392 | -